Organism: Lentilactobacillus curieae. Proteins placed by automatic annotation (unreviewed entries).

Sub-pathway: 5-phospho-alpha-D-ribose 1-diphosphate from D-ribose 5-phosphate (route I)
Step 1 of 1: ribose-phosphate diphosphokinase (EC 2.7.6.1). Genes: prs (PL11_000665, A0A1S6QG22), prs (PL11_007155, A0A1S6QJC6)
  D-ribose 5-phosphate + ATP = 5-phospho-alpha-D-ribose 1-diphosphate + AMP + H(+) [RHEA:15609]

Not placed at a step:
Member: phosphopentomutase (EC 5.4.2.7). Genes: deoB (PL11_006735, A0A1S6QJ62)
  alpha-D-ribose 1-phosphate = D-ribose 5-phosphate [RHEA:18793]
  2-deoxy-alpha-D-ribose 1-phosphate = 2-deoxy-D-ribose 5-phosphate [RHEA:27658]

Pathway: 5-phospho-alpha-D-ribose 1-diphosphate biosynthesis (metabolic intermediate biosynthesis) in Lentilactobacillus curieae.
